Organism: Capsicum annuum
Source: MapMan bin assignment (PLAZA 5.0)

Genes assigned to this bin (1):
- CAN.G890.49

MapMan bin: Vesicle trafficking > post-Golgi trafficking > vesicle tethering > HOPS/CORVET tethering complexes > CORVET-specific component VPS3
Identifier: 22.3.4.9.7
Parent bin: Vesicle trafficking > post-Golgi trafficking > vesicle tethering > HOPS/CORVET tethering complexes
